1,4-dihydroxy-2-naphthoate biosynthesis in Euzebyella marina

Class: Quinol/quinone metabolism. Proteins placed by automatic annotation (unreviewed entries).

Sub-pathway: 1,4-dihydroxy-2-naphthoate from chorismate
Step 2 of 7: 2-succinyl-5-enolpyruvyl-6-hydroxy-3-cyclohexene-1-carboxylic-acid synthase (EC 2.2.1.9). Genes: menD (D1013_13405, A0A3G2L7V9)
  isochorismate + 2-oxoglutarate + H(+) = 5-enolpyruvoyl-6-hydroxy-2-succinyl-cyclohex-3-ene-1-carboxylate + CO2 [RHEA:25593]
Step 6 of 7: 1,4-dihydroxy-2-naphthoyl-CoA synthase (EC 4.1.3.36). Genes: menB (D1013_12160, A0A3G2LBT4)
  2-succinylbenzoyl-CoA + H(+) = 1,4-dihydroxy-2-naphthoyl-CoA + H2O [RHEA:26562]
